Lipoic acid metabolism - Pseudoclavibacter triregionum
KEGG pathway psev00785
Organism: Pseudoclavibacter triregionum (Prokaryotes > Bacteria > Actinomycetota > Pseudoclavibacter)
Projected from a reference pathway through KEGG orthologs, so not all of it need apply to this organism.
Class: Metabolism > Metabolism of cofactors and vitamins

[Pyruvate oxidation, pyruvate => acetyl-CoA (module M00307, complete in this genome)]
Step 1: Pyruvate + Thiamin diphosphate => 2-(alpha-Hydroxyethyl)thiamine diphosphate. Pyruvate + Thiamin diphosphate <=> 2-(alpha-Hydroxyethyl)thiamine diphosphate + CO2 (R00014, EC 1.2.4.1). Catalysed by pyruvate dehydrogenase E1 component: aceE (USB125703_01679).
Step 2: 2-(alpha-Hydroxyethyl)thiamine diphosphate + Enzyme N6-(lipoyl)lysine <=> [Dihydrolipoyllysine-residue acetyltransferase] S-acetyldihydrolipoyllysine + Thiamin diphosphate (R03270, EC 1.2.4.1). Catalysed by pyruvate dehydrogenase E1 component: aceE.
Step 3: [Dihydrolipoyllysine-residue acetyltransferase] S-acetyldihydrolipoyllysine => Acetyl-CoA + Enzyme N6-(dihydrolipoyl)lysine. Acetyl-CoA + Enzyme N6-(dihydrolipoyl)lysine <=> CoA + [Dihydrolipoyllysine-residue acetyltransferase] S-acetyldihydrolipoyllysine (R02569, EC 2.3.1.12). Catalysed by pyruvate dehydrogenase E2 component (dihydrolipoyllysine-residue acetyltransferase): aceF (USB125703_01711).
- Alternative to steps 1-3: Pyruvate => Acetyl-CoA. Pyruvate + CoA + NAD+ <=> Acetyl-CoA + CO2 + NADH + H+ (R00209, EC 1.2.1.104). Catalysed by pyruvate dehydrogenase E1 component: aceE; dihydrolipoyl dehydrogenase: lpd (USB125703_01712); pyruvate dehydrogenase E2 component (dihydrolipoyllysine-residue acetyltransferase): aceF.
Step 4: Enzyme N6-(dihydrolipoyl)lysine <=> Enzyme N6-(lipoyl)lysine. Enzyme N6-(dihydrolipoyl)lysine + NAD+ <=> Enzyme N6-(lipoyl)lysine + NADH + H+ (R07618, EC 1.8.1.4). Catalysed by dihydrolipoyl dehydrogenase: lpd.

[Further reactions]
- Dihydrolipoylprotein <=> Lipoylprotein. Dihydrolipoylprotein + NAD+ <=> Lipoylprotein + NADH + H+ (R03815, EC 1.8.1.4). Catalysed by dihydrolipoyl dehydrogenase: lpd.
- Links Enzyme N6-(dihydrolipoyl)lysine + 2-Methylpropanoyl-CoA and [Dihydrolipoyllysine-residue (2-methylpropanoyl)transferase] S-(2-methylpropanoyl)dihydrolipoyllysine. 2-Methylpropanoyl-CoA + Enzyme N6-(dihydrolipoyl)lysine <=> CoA + [Dihydrolipoyllysine-residue (2-methylpropanoyl)transferase] S-(2-methylpropanoyl)dihydrolipoyllysine (R02662, EC 2.3.1.168). Catalysed by 2-oxoisovalerate dehydrogenase E2 component (dihydrolipoyl transacylase): pdhC (USB125703_00672), bkdC (USB125703_01487).
- Links Enzyme N6-(dihydrolipoyl)lysine + (S)-2-Methylbutanoyl-CoA and [Dihydrolipoyllysine-residue (2-methylpropanoyl)transferase] S-(2-methylbutanoyl)dihydrolipoyllysine. (S)-2-Methylbutanoyl-CoA + Enzyme N6-(dihydrolipoyl)lysine <=> CoA + [Dihydrolipoyllysine-residue (2-methylpropanoyl)transferase] S-(2-methylbutanoyl)dihydrolipoyllysine (R03174, EC 2.3.1.168). Catalysed by 2-oxoisovalerate dehydrogenase E2 component (dihydrolipoyl transacylase): pdhC, bkdC.
- Links Enzyme N6-(dihydrolipoyl)lysine + 3-Methylbutanoyl-CoA and [Dihydrolipoyllysine-residue (2-methylpropanoyl)transferase] S-(3-methylbutanoyl)dihydrolipoyllysine. 3-Methylbutanoyl-CoA + Enzyme N6-(dihydrolipoyl)lysine <=> CoA + [Dihydrolipoyllysine-residue (2-methylpropanoyl)transferase] S-(3-methylbutanoyl)dihydrolipoyllysine (R04097, EC 2.3.1.168). Catalysed by 2-oxoisovalerate dehydrogenase E2 component (dihydrolipoyl transacylase): pdhC, bkdC.
- 2-Oxoglutarate + Thiamin diphosphate => 3-Carboxy-1-hydroxypropyl-ThPP. 2-Oxoglutarate + Thiamin diphosphate <=> 3-Carboxy-1-hydroxypropyl-ThPP + CO2 (R00621, EC 1.2.4.2). Catalysed by multifunctional 2-oxoglutarate metabolism enzyme: kgd (USB125703_01540).
- 3-Carboxy-1-hydroxypropyl-ThPP + Enzyme N6-(lipoyl)lysine <=> [Dihydrolipoyllysine-residue succinyltransferase] S-succinyldihydrolipoyllysine + Thiamin diphosphate (R03316, EC 1.2.4.2). Catalysed by multifunctional 2-oxoglutarate metabolism enzyme: kgd.
- Links Thiamin diphosphate + 3-Methyl-2-oxobutanoic acid and 2-Methyl-1-hydroxypropyl-ThPP. 3-Methyl-2-oxobutanoic acid + Thiamin diphosphate <=> 2-Methyl-1-hydroxypropyl-ThPP + CO2 (R07599, EC 1.2.4.4). Catalysed by 2-oxoisovalerate dehydrogenase E1 component subunit alpha: bkdA_1 (USB125703_00674), bkdA_2 (USB125703_01485); 2-oxoisovalerate dehydrogenase E1 component subunit beta: bkdB_1 (USB125703_00673), bkdB_2 (USB125703_01486).
- Links 2-Methyl-1-hydroxypropyl-ThPP + Enzyme N6-(lipoyl)lysine and Thiamin diphosphate + [Dihydrolipoyllysine-residue (2-methylpropanoyl)transferase] S-(2-methylpropanoyl)dihydrolipoyllysine. 2-Methyl-1-hydroxypropyl-ThPP + Enzyme N6-(lipoyl)lysine <=> [Dihydrolipoyllysine-residue (2-methylpropanoyl)transferase] S-(2-methylpropanoyl)dihydrolipoyllysine + Thiamin diphosphate (R07600, EC 1.2.4.4). Catalysed by 2-oxoisovalerate dehydrogenase E1 component subunit alpha: bkdA_1, bkdA_2; 2-oxoisovalerate dehydrogenase E1 component subunit beta: bkdB_1, bkdB_2.
- Links Thiamin diphosphate + 4-Methyl-2-oxopentanoate and 3-Methyl-1-hydroxybutyl-ThPP. 4-Methyl-2-oxopentanoate + Thiamin diphosphate <=> 3-Methyl-1-hydroxybutyl-ThPP + CO2 (R07601, EC 1.2.4.4). Catalysed by 2-oxoisovalerate dehydrogenase E1 component subunit alpha: bkdA_1, bkdA_2; 2-oxoisovalerate dehydrogenase E1 component subunit beta: bkdB_1, bkdB_2.
- Links 3-Methyl-1-hydroxybutyl-ThPP + Enzyme N6-(lipoyl)lysine and Thiamin diphosphate + [Dihydrolipoyllysine-residue (2-methylpropanoyl)transferase] S-(3-methylbutanoyl)dihydrolipoyllysine. 3-Methyl-1-hydroxybutyl-ThPP + Enzyme N6-(lipoyl)lysine <=> [Dihydrolipoyllysine-residue (2-methylpropanoyl)transferase] S-(3-methylbutanoyl)dihydrolipoyllysine + Thiamin diphosphate (R07602, EC 1.2.4.4). Catalysed by 2-oxoisovalerate dehydrogenase E1 component subunit alpha: bkdA_1, bkdA_2; 2-oxoisovalerate dehydrogenase E1 component subunit beta: bkdB_1, bkdB_2.
- Links Thiamin diphosphate + (S)-3-Methyl-2-oxopentanoic acid and 2-Methyl-1-hydroxybutyl-ThPP. (S)-3-Methyl-2-oxopentanoic acid + Thiamin diphosphate <=> 2-Methyl-1-hydroxybutyl-ThPP + CO2 (R07603, EC 1.2.4.4). Catalysed by 2-oxoisovalerate dehydrogenase E1 component subunit alpha: bkdA_1, bkdA_2; 2-oxoisovalerate dehydrogenase E1 component subunit beta: bkdB_1, bkdB_2.
- Links 2-Methyl-1-hydroxybutyl-ThPP + Enzyme N6-(lipoyl)lysine and Thiamin diphosphate + [Dihydrolipoyllysine-residue (2-methylpropanoyl)transferase] S-(2-methylbutanoyl)dihydrolipoyllysine. 2-Methyl-1-hydroxybutyl-ThPP + Enzyme N6-(lipoyl)lysine <=> [Dihydrolipoyllysine-residue (2-methylpropanoyl)transferase] S-(2-methylbutanoyl)dihydrolipoyllysine + Thiamin diphosphate (R07604, EC 1.2.4.4). Catalysed by 2-oxoisovalerate dehydrogenase E1 component subunit alpha: bkdA_1, bkdA_2; 2-oxoisovalerate dehydrogenase E1 component subunit beta: bkdB_1, bkdB_2.
- [Dihydrolipoyllysine-residue succinyltransferase] S-succinyldihydrolipoyllysine => Succinyl-CoA + Enzyme N6-(dihydrolipoyl)lysine. Succinyl-CoA + Enzyme N6-(dihydrolipoyl)lysine <=> CoA + [Dihydrolipoyllysine-residue succinyltransferase] S-succinyldihydrolipoyllysine (R02570, EC 2.3.1.61). Catalysed by multifunctional 2-oxoglutarate metabolism enzyme: kgd.
- (R)-Lipoate => Lipoyl-AMP. ATP + (R)-Lipoate <=> Diphosphate + Lipoyl-AMP (R07770, EC 6.3.1.20). Catalysed by lipoate---protein ligase: lipM (USB125703_00815).
- Octanoic acid => [Lipoyl-carrier protein E2]-N6-octanoyl-L-lysine. ATP + Octanoic acid + Lipoyl-carrier protein E2 <=> [Lipoyl-carrier protein E2]-N6-octanoyl-L-lysine + AMP + Diphosphate (R12429, EC 6.3.1.20). Catalysed by lipoate---protein ligase: lipM.
- (R)-Lipoate => Lipoylprotein. ATP + (R)-Lipoate + Glycine cleavage system H <=> Lipoylprotein + AMP + Diphosphate (R12433, EC 6.3.1.20). Catalysed by lipoate---protein ligase: lipM.
- Dihydrolipoate => Dihydrolipoyl-AMP. ATP + Dihydrolipoate <=> Dihydrolipoyl-AMP + Diphosphate (R12434). Catalysed by lipoate---protein ligase: lipM.
- (R)-Lipoate => Enzyme N6-(lipoyl)lysine. ATP + (R)-Lipoate + Lipoyl-carrier protein E2 <=> Enzyme N6-(lipoyl)lysine + AMP + Diphosphate (R12449, EC 6.3.1.20). Catalysed by lipoate---protein ligase: lipM.

[Modules complete in this genome]
- Pyruvate oxidation, pyruvate => acetyl-CoA (M00307)
